# Oxidative phosphorylation - Cellulomonas wangleii
KEGG pathway cwan00190
Organism: Cellulomonas wangleii (Prokaryotes > Bacteria > Actinomycetota > Cellulomonas)
The steps and any description are KEGG's general ones. This genome's genes are matched to them by orthology.
Class: Metabolism > Energy metabolism

Reactions
* Succinate + Quinone => Fumarate + Hydroquinone. Quinone + Succinate <=> Hydroquinone + Fumarate (R02164, EC 1.3.5.1). Catalysed by succinate dehydrogenase flavoprotein subunit: KG103_05285, KG103_09725, KG103_15340; succinate dehydrogenase iron-sulfur subunit: KG103_05280, KG103_09720; succinate dehydrogenase cytochrome b subunit: sdhC (KG103_05295), KG103_09730; succinate dehydrogenase membrane anchor subunit: KG103_05290.
* Ubiquinone + NADH + H+ => Ubiquinol + NAD+. Ubiquinone + NADH + H+ + 4 H+ <=> Ubiquinol + NAD+ + 4 H+ (R11945, EC 7.1.1.2). Catalysed by NADH-quinone oxidoreductase subunit A: KG103_13710; NADH-quinone oxidoreductase subunit B: KG103_13705; NADH-quinone oxidoreductase subunit C: KG103_13700; NADH-quinone oxidoreductase subunit D: KG103_13695; NADH-quinone oxidoreductase subunit E: nuoE (KG103_13690); NADH-quinone oxidoreductase subunit F: nuoF (KG103_13685); NADH-quinone oxidoreductase subunit G: KG103_13680; NADH-quinone oxidoreductase subunit H: nuoH (KG103_13675); NADH-quinone oxidoreductase subunit I: nuoI (KG103_13670); NADH-quinone oxidoreductase subunit J: KG103_13665; NADH-quinone oxidoreductase subunit K: nuoK (KG103_13660); NADH-quinone oxidoreductase subunit L: nuoL (KG103_13655); NADH-quinone oxidoreductase subunit M: KG103_13650; NADH-quinone oxidoreductase subunit N: nuoN (KG103_13645).

Other genes on the map
* KG103_04830: FAD-dependent oxidoreductase [K03885; EC 1.6.5.9]
* KG103_06405: NAD(P)/FAD-dependent oxidoreductase [K03885; EC 1.6.5.9]
* KG103_10660: Rieske 2Fe-2S domain-containing protein [K03890; EC 7.1.1.8]
* KG103_10665: ubiquinol-cytochrome c reductase cytochrome b subunit [K03891; EC 7.1.1.8]
* KG103_10655: cytochrome c [K03889; EC 7.1.1.8]
* KG103_09815: heme o synthase [K02257; EC 2.5.1.141]
* KG103_10675: cytochrome c oxidase subunit 4 [K27109; EC 7.1.1.9]
* KG103_10650: heme-copper oxidase subunit III [K02276; EC 7.1.1.9]
* ctaD (KG103_10680): cytochrome c oxidase subunit I [K02274; EC 7.1.1.9]
* coxB (KG103_10685): cytochrome c oxidase subunit II [K02275; EC 7.1.1.9]
* KG103_08380: COX15/CtaA family protein [K02259; EC 1.17.99.9]
* KG103_11545: cytochrome ubiquinol oxidase subunit I [K00425; EC 7.1.1.7]
* cydB (KG103_11550): cytochrome d ubiquinol oxidase subunit II [K00426; EC 7.1.1.7]
* atpA (KG103_05585): F0F1 ATP synthase subunit alpha [K02111; EC 7.1.2.2, 7.2.2.1]
* atpD (KG103_05595): F0F1 ATP synthase subunit beta [K02112; EC 7.1.2.2, 7.2.2.1]
* KG103_05590: F0F1 ATP synthase subunit gamma [K02115]
* KG103_05580: F0F1 ATP synthase subunit delta [K02113]
* KG103_05600: F0F1 ATP synthase subunit epsilon [K02114]
* atpB (KG103_05565): F0F1 ATP synthase subunit A [K02108]
* KG103_05575: F0F1 ATP synthase subunit B [K02109]
* atpE (KG103_05570): ATP synthase F0 subunit C [K02110]
* KG103_03225: inorganic diphosphatase [K01507; EC 3.6.1.1]
* KG103_14260: RNA degradosome polyphosphate kinase [K00937; EC 2.7.4.1]

Modules complete in this genome
* NADH:quinone oxidoreductase, prokaryotes (M00144)
* Succinate dehydrogenase, prokaryotes (M00149)
* Cytochrome bc1 complex respiratory unit (M00151)
* Cytochrome c oxidase, prokaryotes (M00155)
* F-type ATPase, prokaryotes and chloroplasts (M00157)
